Organism: Pseudomonas duriflava. Proteins placed by automatic annotation (unreviewed entries).

Sub-pathway: L-tryptophan from chorismate
Step 1 of 5: anthranilate synthase (EC 4.1.3.27). Genes: trpE (IQ22_01275, A0A562QJA5)
  chorismate + L-glutamine = anthranilate + pyruvate + L-glutamate + H(+) [RHEA:21732]
Step 2 of 5: anthranilate phosphoribosyltransferase (EC 2.4.2.18). Genes: trpD (IQ22_01277, A0A562QJG9)
  N-(5-phospho-beta-D-ribosyl)anthranilate + diphosphate = 5-phospho-alpha-D-ribose 1-diphosphate + anthranilate [RHEA:11768]
Step 3 of 5: phosphoribosylanthranilate isomerase (EC 5.3.1.24). Genes: trpF (IQ22_02931, A0A562Q8N9)
  N-(5-phospho-beta-D-ribosyl)anthranilate = 1-(2-carboxyphenylamino)-1-deoxy-D-ribulose 5-phosphate [RHEA:21540]
Step 4 of 5: indole-3-glycerol-phosphate synthase (EC 4.1.1.48). Genes: trpC (IQ22_01278, A0A562QJB2)
  1-(2-carboxyphenylamino)-1-deoxy-D-ribulose 5-phosphate + H(+) = (1S,2R)-1-C-(indol-3-yl)glycerol 3-phosphate + CO2 + H2O [RHEA:23476]
Step 5 of 5: tryptophan synthase (EC 4.2.1.20). Genes: trpA (IQ22_00761, A0A562QLE2), trpB (IQ22_00760, A0A562QLJ4)
  (1S,2R)-1-C-(indol-3-yl)glycerol 3-phosphate + L-serine = D-glyceraldehyde 3-phosphate + L-tryptophan + H2O [RHEA:10532]

Pathway: L-tryptophan biosynthesis (amino-acid biosynthesis) in Pseudomonas duriflava.
